RNA processing > organelle machinery > RNA modification > C-to-U RNA editing > PPR-type RNA editing factor activities > RNA editing factor (OTP90)
Acer truncatum, MapMan bin assignment (PLAZA 5.0)

Identifier: 16.11.3.3.4.57
Parent bin: RNA processing > organelle machinery > RNA modification > C-to-U RNA editing > PPR-type RNA editing factor activities

Genes assigned to this bin (1):
- Atru.BG.239.p
